One subsystem of AGORA2 Klebsiella michiganensis MGH87, a genome-scale metabolic model of Klebsiella michiganensis MGH87, version 2.01: 4 reactions and 2 genes.
Reactions are grouped by the subsystem they have in other AGORA2 strains.

reaction | equation | compartment | EC | gene rule | PMID
salicylate,NADH:oxygen oxidoreductase | 4-Hydroxymethylsalicylate + 2 H+ + NADH + O2 → 4-Hydroxymethylcatechol + CO2 + H2O + NAD+ | cytoplasm | 1.14.13.1 | Klebsiella_michiganensis_MGH87__.RAST.CDS.1068 | -
salicylate,NADH:oxygen oxidoreductase | 2 H+ + m-Cresotic acid + NADH + O2 → 4-Methylcatechol + CO2 + H2O + NAD+ | cytoplasm | 1.14.13.1 | Klebsiella_michiganensis_MGH87__.RAST.CDS.1068 | -
Acetyl-CoA:acetoacetyl-CoA transferase, alpha subunit (EC 2.8.3.8) | Naphthyl-2-methyl-succinic acid + Succinyl-CoA ⇌ Naphthyl-2-methyl-succinyl-CoA + Succinate | cytoplasm | 2.8.3.- | unknown gene and Klebsiella_michiganensis_MGH87__.RAST.CDS.2986 | -
salicylate,NADH:oxygen oxidoreductase | 3-Methylsalicylate + 2 H+ + NADH + O2 → 3-Methylcatechol + CO2 + H2O + NAD+ | cytoplasm | 1.14.13.1 | Klebsiella_michiganensis_MGH87__.RAST.CDS.1068 | -

Genes: Klebsiella_michiganensis_MGH87__.RAST.CDS.1068, Klebsiella_michiganensis_MGH87__.RAST.CDS.2986

Subsystem: Naphthalene degradation